Riboflavin biosynthesis in Pochonia chlamydosporia 170

Class: Cofactor biosynthesis. Proteins placed by automatic annotation (unreviewed entries).

Sub-pathway: 2-hydroxy-3-oxobutyl phosphate from D-ribulose 5-phosphate
Step 1 of 1: 3,4-dihydroxy-2-butanone-4-phosphate synthase (EC 4.1.99.12). Genes: VFPPC_13079 (A0A179G7L3)
  D-ribulose 5-phosphate = (2S)-2-hydroxy-3-oxobutyl phosphate + formate + H(+) [RHEA:18457]

Sub-pathway: riboflavin from 2-hydroxy-3-oxobutyl phosphate and 5-amino-6-(D-ribitylamino)uracil
Step 1 of 2: 6,7-dimethyl-8-ribityllumazine synthase (EC 2.5.1.78). Genes: VFPPC_12867 (A0A179G4S9)
  (2S)-2-hydroxy-3-oxobutyl phosphate + 5-amino-6-(D-ribitylamino)uracil = 6,7-dimethyl-8-(1-D-ribityl)lumazine + phosphate + 2 H2O + H(+) [RHEA:26152]
